GMP biosynthesis in Pricia antarctica

Class: Purine metabolism. Proteins placed by automatic annotation (unreviewed entries).

Sub-pathway: GMP from XMP (L-Gln route)
Step 1 of 1: GMP synthase (glutamine-hydrolyzing) (EC 6.3.5.2). Genes: guaA (SAMN05421636_105295, A0A1G7DEV6)
  XMP + L-glutamine + ATP + H2O = GMP + L-glutamate + AMP + diphosphate + 2 H(+) [RHEA:11680]
